MapMan bin: Solute transport > carrier-mediated transport > APC superfamily > proton:urea symporter (DUR)
Species: Glycine max
Database: MapMan bin assignment (MapMan store resource 533)
Identifier: 24.2.3.7
Parent bin: Solute transport > carrier-mediated transport > APC superfamily

Genes assigned to this bin (1):
- LOC100784391 (urea-proton symporter DUR3)
